Rimoc1
Organism: Mus musculus (translated from human by orthology)
Identifier: Q8BR90
Protein name: RAB7A-interacting MON1-CCZ1 complex subunit 1

Regulation collected from pathway and interaction resources:
E2f4 (Transcription factor E2F4) regulates transcription of Rimoc1 [HTRIdb; PMID 17531812]